L-leucine degradation in Ceraceosorus guamensis

Class: Amino-acid degradation. Proteins placed by automatic annotation (unreviewed entries).

Sub-pathway: (S)-3-hydroxy-3-methylglutaryl-CoA from 3-isovaleryl-CoA
Step 2 of 3: methylcrotonoyl-CoA carboxylase (EC 6.4.1.4). Genes: IE81DRAFT_303723 (A0A316VV72)
  3-methylbut-2-enoyl-CoA + hydrogencarbonate + ATP = 3-methyl-(2E)-glutaconyl-CoA + ADP + phosphate + H(+) [RHEA:13589]
